# Folate biosynthesis - Methylomarinovum tepidoasis
KEGG pathway meiy00790
Organism: Methylomarinovum tepidoasis (Prokaryotes > Bacteria > other Gammaproteobacteria > Methylomarinovum)
Genes are placed on KEGG's reference pathway by orthology. The organism may not use every step.
Only part of this genome's gene assignments is listed here.
Class: Metabolism > Metabolism of cofactors and vitamins

[PreQ1 biosynthesis, GTP => 7-Aminomethyl-7-deazaguanine (module M00988, complete in this genome)]
1) GTP => Formamidopyrimidine nucleoside triphosphate. GTP + H2O <=> Formamidopyrimidine nucleoside triphosphate (R00428, EC 3.5.4.16). Catalysed by GTP cyclohydrolase IA: MIN45_P2221.
2) Formamidopyrimidine nucleoside triphosphate => 2,5-Diaminopyrimidine nucleoside triphosphate. Formamidopyrimidine nucleoside triphosphate + H2O <=> 2,5-Diaminopyrimidine nucleoside triphosphate + Formate (R05046, EC 3.5.4.16). Catalysed by GTP cyclohydrolase IA: MIN45_P2221.
3) 2,5-Diaminopyrimidine nucleoside triphosphate <=> 2,5-Diamino-6-(5'-triphosphoryl-3',4'-trihydroxy-2'-oxopentyl)-amino-4-oxopyrimidine (R05048, EC 3.5.4.16). Catalysed by GTP cyclohydrolase IA: MIN45_P2221.
4) 2,5-Diamino-6-(5'-triphosphoryl-3',4'-trihydroxy-2'-oxopentyl)-amino-4-oxopyrimidine => 7,8-Dihydroneopterin 3'-triphosphate. 7,8-Dihydroneopterin 3'-triphosphate + H2O <=> 2,5-Diamino-6-(5'-triphosphoryl-3',4'-trihydroxy-2'-oxopentyl)-amino-4-oxopyrimidine (R04639, EC 3.5.4.16). Catalysed by GTP cyclohydrolase IA: MIN45_P2221.
5) 7,8-Dihydroneopterin 3'-triphosphate => 6-Carboxy-5,6,7,8-tetrahydropterin. 7,8-Dihydroneopterin 3'-triphosphate + H2O <=> 6-Carboxy-5,6,7,8-tetrahydropterin + Acetaldehyde + Triphosphate (R09959, EC 4.1.2.50). Catalysed by 6-pyruvoyltetrahydropterin/6-carboxytetrahydropterin synthase: MIN45_P0836.
6) 6-Carboxy-5,6,7,8-tetrahydropterin => 7-Carboxy-7-carbaguanine. 6-Carboxy-5,6,7,8-tetrahydropterin <=> 7-Carboxy-7-carbaguanine + Ammonia (R10002, EC 4.3.99.3). Catalysed by 7-carboxy-7-deazaguanine synthase: MIN45_P0825.
7) 7-Carboxy-7-carbaguanine => 7-Cyano-7-carbaguanine. 2 ATP + Ammonia + 7-Carboxy-7-carbaguanine <=> 2 AMP + 2 Diphosphate + 7-Cyano-7-carbaguanine (R09978, EC 6.3.4.20). Catalysed by 7-cyano-7-deazaguanine synthase: MIN45_P0827.
8) 7-Cyano-7-carbaguanine => 7-Aminomethyl-7-carbaguanine. 7-Aminomethyl-7-carbaguanine + 2 NADP+ <=> 7-Cyano-7-carbaguanine + 2 NADPH + 2 H+ (R07605, EC 1.7.1.13). Catalysed by 7-cyano-7-deazaguanine reductase: MIN45_P0801.

[Molybdenum cofactor biosynthesis, GTP => molybdenum cofactor (module M00880, complete in this genome)]
1) GTP => (8S)-3',8-Cyclo-7,8-dihydroguanosine 5'-triphosphate. GTP + S-Adenosyl-L-methionine + Reduced acceptor <=> (8S)-3',8-Cyclo-7,8-dihydroguanosine 5'-triphosphate + 5'-Deoxyadenosine + L-Methionine + Acceptor (R09394, EC 4.1.99.22). Catalysed by GTP 3',8-cyclase: MIN45_P1451.
2) (8S)-3',8-Cyclo-7,8-dihydroguanosine 5'-triphosphate => Precursor Z. (8S)-3',8-Cyclo-7,8-dihydroguanosine 5'-triphosphate + H2O <=> Precursor Z + Diphosphate (R11372, EC 4.6.1.17). Catalysed by cyclic pyranopterin monophosphate synthase: MIN45_P0089.
3) Precursor Z => Molybdopterin. Precursor Z + 2 Thiocarboxy-[sulfur-carrier protein] <=> Molybdopterin + 2 Sulfur-carrier protein (R09395, EC 2.8.1.12). Catalysed by molybdopterin synthase catalytic subunit: MIN45_P0087.
4) Molybdopterin => Adenylated molybdopterin. ATP + Molybdopterin <=> Diphosphate + Adenylated molybdopterin (R09726, EC 2.7.7.75). Catalysed by molybdopterin adenylyltransferase: MIN45_P0304.
5) Adenylated molybdopterin => Molybdoenzyme molybdenum cofactor. Adenylated molybdopterin + Molybdate <=> Molybdoenzyme molybdenum cofactor + AMP + H2O (R09735, EC 2.10.1.1). Catalysed by molybdopterin molybdotransferase: MIN45_P0236, MIN45_P1946.

[Tetrahydrofolate biosynthesis, GTP => THF (module M00126, partly present)]
1) GTP => Formamidopyrimidine nucleoside triphosphate. Reaction R00428 (MIN45_P2221), as in step 1 of module M00988.
2) Formamidopyrimidine nucleoside triphosphate => 2,5-Diaminopyrimidine nucleoside triphosphate. Reaction R05046 (MIN45_P2221), as in step 2 of module M00988.
3) 2,5-Diaminopyrimidine nucleoside triphosphate => 2,5-Diamino-6-(5'-triphosphoryl-3',4'-trihydroxy-2'-oxopentyl)-amino-4-oxopyrimidine. Reaction R05048 (MIN45_P2221), as in step 3 of module M00988.
4) 2,5-Diamino-6-(5'-triphosphoryl-3',4'-trihydroxy-2'-oxopentyl)-amino-4-oxopyrimidine => 7,8-Dihydroneopterin 3'-triphosphate. Reaction R04639 (MIN45_P2221), as in step 4 of module M00988.
5) 7,8-Dihydroneopterin 3'-triphosphate => Dihydroneopterin phosphate. Reaction R04638.
6) Dihydroneopterin phosphate => 7,8-Dihydroneopterin. Reaction R04621.
7) 7,8-Dihydroneopterin => 6-(Hydroxymethyl)-7,8-dihydropterin. 7,8-Dihydroneopterin <=> Glycolaldehyde + 6-(Hydroxymethyl)-7,8-dihydropterin (R03504, EC 4.1.2.25). Catalysed by 7,8-dihydroneopterin aldolase/epimerase/oxygenase: MIN45_P2112.
8) 6-(Hydroxymethyl)-7,8-dihydropterin => 6-Hydroxymethyl-7,8-dihydropterin diphosphate. ATP + 6-(Hydroxymethyl)-7,8-dihydropterin <=> AMP + 6-Hydroxymethyl-7,8-dihydropterin diphosphate (R03503, EC 2.7.6.3). Catalysed by 2-amino-4-hydroxy-6-hydroxymethyldihydropteridine diphosphokinase: MIN45_P1646, MIN45_P2113.
9) From the product of step 7: 6-(Hydroxymethyl)-7,8-dihydropterin => Dihydropteroate. 6-(Hydroxymethyl)-7,8-dihydropterin + 4-Aminobenzoate <=> Dihydropteroate + H2O (R03066, EC 2.5.1.15). Catalysed by dihydropteroate synthase: MIN45_P1286.
10) From the product of step 8: 6-Hydroxymethyl-7,8-dihydropterin diphosphate => Dihydropteroate. 6-Hydroxymethyl-7,8-dihydropterin diphosphate + 4-Aminobenzoate <=> Diphosphate + Dihydropteroate (R03067, EC 2.5.1.15). Catalysed by dihydropteroate synthase: MIN45_P1286.
11) Dihydropteroate => Dihydrofolate. ATP + Dihydropteroate + L-Glutamate <=> ADP + Orthophosphate + Dihydrofolate (R02237, EC 6.3.2.12, 6.3.2.17). Catalysed by dihydrofolate synthase / folylpolyglutamate synthase: MIN45_P2329.
12) Dihydrofolate <=> Tetrahydrofolate. Tetrahydrofolate + NAD+ <=> Dihydrofolate + NADH + H+ (R00936, EC 1.5.1.3). Catalysed by dihydrofolate reductase: MIN45_P0679. Alternatively: Tetrahydrofolate + NADP+ <=> Dihydrofolate + NADPH + H+ (R00939, EC 1.5.1.3). Catalysed by dihydrofolate reductase: MIN45_P0679.

[Further reactions]
- GTP => 2,5-Diamino-6-(5-phospho-D-ribosylamino)pyrimidin-4(3H)-one. GTP + 4 H2O <=> Formate + 2,5-Diamino-6-(5-phospho-D-ribosylamino)pyrimidin-4(3H)-one + 2 Orthophosphate (R00425, EC 3.5.4.25). Catalysed by 3,4-dihydroxy 2-butanone 4-phosphate synthase / GTP cyclohydrolase II: MIN45_P1976.
- 7,8-Dihydroneopterin 3'-triphosphate => 6-Pyruvoyltetrahydropterin. 7,8-Dihydroneopterin 3'-triphosphate <=> 6-Pyruvoyltetrahydropterin + Triphosphate (R04286, EC 4.2.3.12). Catalysed by 6-pyruvoyltetrahydropterin/6-carboxytetrahydropterin synthase: MIN45_P0836.
- 7,8-Dihydroneopterin => 7,8-Dihydroxanthopterin. 7,8-Dihydroneopterin + Oxygen <=> 7,8-Dihydroxanthopterin + Formate + Glycolaldehyde (R11037, EC 1.13.11.81). Catalysed by 7,8-dihydroneopterin aldolase/epimerase/oxygenase: MIN45_P2112.
- 7,8-Dihydroneopterin <=> 7,8-Dihydromonapterin (R11073, EC 5.1.99.8). Catalysed by 7,8-dihydroneopterin aldolase/epimerase/oxygenase: MIN45_P2112.
- Dihydrofolate <=> Folate. Dihydrofolate + NAD+ <=> Folate + NADH + H+ (R02235, EC 1.5.1.3). Catalysed by dihydrofolate reductase: MIN45_P0679.
- Folate => Tetrahydrofolate. Tetrahydrofolate + 2 NAD+ <=> Folate + 2 NADH + 2 H+ (R00937, EC 1.5.1.3). Catalysed by dihydrofolate reductase: MIN45_P0679.
- Tetrahydrofolate <=> THF-L-glutamate. ATP + Tetrahydrofolate + L-Glutamate <=> ADP + Orthophosphate + THF-L-glutamate (R00942, EC 6.3.2.17). Catalysed by dihydrofolate synthase / folylpolyglutamate synthase: MIN45_P2329.
- Folate => Tetrahydrofolate. Tetrahydrofolate + 2 NADP+ <=> Folate + 2 NADPH + 2 H+ (R00940, EC 1.5.1.3). Catalysed by dihydrofolate reductase: MIN45_P0679.
- Dihydrofolate <=> Folate. Dihydrofolate + NADP+ <=> Folate + NADPH + H+ (R02236, EC 1.5.1.3). Catalysed by dihydrofolate reductase: MIN45_P0679.
- 4a-Hydroxytetrahydrobiopterin => Dihydrobiopterin. 4a-Hydroxytetrahydrobiopterin <=> Dihydrobiopterin + H2O (R04734, EC 4.2.1.96). Catalysed by 4a-hydroxytetrahydrobiopterin dehydratase: MIN45_P1288.
- 7,8-Dihydrobiopterin => Tetrahydrobiopterin. Tetrahydrobiopterin + NADP+ <=> 7,8-Dihydrobiopterin + NADPH + H+ (R11765, EC 1.5.1.3, 1.5.1.33). Catalysed by dihydrofolate reductase: MIN45_P0679; pteridine reductase: MIN45_P2114.
- Molybdoenzyme molybdenum cofactor => Guanylyl molybdenum cofactor. Molybdoenzyme molybdenum cofactor + GTP <=> Guanylyl molybdenum cofactor + Diphosphate (R11581, EC 2.7.7.77). Catalysed by molybdenum cofactor guanylyltransferase: MIN45_P1504.
- Chorismate => 4-Amino-4-deoxychorismate. Chorismate + L-Glutamine <=> 4-Amino-4-deoxychorismate + L-Glutamate (R01716, EC 2.6.1.85). Catalysed by para-aminobenzoate synthetase component I: MIN45_P1848.
- 4-Amino-4-deoxychorismate => 4-Aminobenzoate. 4-Amino-4-deoxychorismate <=> 4-Aminobenzoate + Pyruvate (R05553, EC 4.1.3.38). Catalysed by 4-amino-4-deoxychorismate lyase: MIN45_P0152.
- Biopterin => Tetrahydrobiopterin. Tetrahydrobiopterin + 2 NADP+ <=> Biopterin + 2 NADPH + 2 H+ (R01812, EC 1.5.1.33). Catalysed by pteridine reductase: MIN45_P2114.
- 5,6,7,8-Tetrahydromethanopterin => Tetrahydrosarcinapterin. ATP + 5,6,7,8-Tetrahydromethanopterin + L-Glutamate <=> ADP + Orthophosphate + Tetrahydrosarcinapterin (R09594, EC 6.3.2.33). Catalysed by tetrahydromethanopterin:alpha-L-glutamate ligase: MIN45_P1842.
- 5-Phospho-alpha-D-ribose 1-diphosphate + 4-Hydroxybenzoate => 4-(beta-D-Ribofuranosyl)phenol 5'-phosphate. 5-Phospho-alpha-D-ribose 1-diphosphate + 4-Hydroxybenzoate <=> 4-(beta-D-Ribofuranosyl)phenol 5'-phosphate + CO2 + Diphosphate (R11102, EC 2.4.2.54). Catalysed by beta-ribofuranosylaminobenzene 5'-phosphate synthase: MIN45_P1929.
- Biopterin => 7,8-Dihydrobiopterin. 7,8-Dihydrobiopterin + NADP+ <=> Biopterin + NADPH + H+ (R12644, EC 1.5.1.33). Catalysed by pteridine reductase: MIN45_P2114.
- THF-polyglutamate <=> THF-polyglutamate. ATP + THF-polyglutamate(n) + L-Glutamate <=> ADP + Orthophosphate + THF-polyglutamate(n+1) (R04241, EC 6.3.2.17). Catalysed by dihydrofolate synthase / folylpolyglutamate synthase: MIN45_P2329.

[Modules complete in this genome]
- Molybdenum cofactor biosynthesis, GTP => molybdenum cofactor (M00880)
- PreQ1 biosynthesis, GTP => 7-Aminomethyl-7-deazaguanine (M00988)
